# Fatty acid degradation - Bordetella parapertussis 12822
KEGG pathway bpa00071
Organism: Bordetella parapertussis 12822 (Prokaryotes > Bacteria > Betaproteobacteria > Bordetella)
Genes are placed on KEGG's reference pathway by orthology. The organism may not use every step.
Class: Metabolism > Lipid metabolism

[beta-Oxidation (module M00087, complete in this genome)]
Step 1: Palmitoyl-CoA => trans-Hexadec-2-enoyl-CoA. Palmitoyl-CoA + FAD <=> trans-Hexadec-2-enoyl-CoA + FADH2 (R01279, EC 1.3.8.7, 1.3.99.-). Catalysed by acyl-CoA dehydrogenase: BPP2810; acyl-CoA dehydrogenase: BPP3661.
Step 2: trans-Hexadec-2-enoyl-CoA <=> (S)-3-Hydroxyhexadecanoyl-CoA. (S)-3-Hydroxyhexadecanoyl-CoA <=> trans-Hexadec-2-enoyl-CoA + H2O (R04738, EC 4.2.1.17). Catalysed by enoyl-CoA hydratase: BPP4144; 3-hydroxyacyl-CoA dehydrogenase / enoyl-CoA hydratase / 3-hydroxybutyryl-CoA epimerase: BPP2343.
Step 3: (S)-3-Hydroxyhexadecanoyl-CoA <=> 3-Oxopalmitoyl-CoA. (S)-3-Hydroxyhexadecanoyl-CoA + NAD+ <=> 3-Oxopalmitoyl-CoA + NADH + H+ (R04737, EC 1.1.1.35). Catalysed by 3-hydroxyacyl-CoA dehydrogenase / enoyl-CoA hydratase / 3-hydroxybutyryl-CoA epimerase: BPP2343; 3-hydroxyacyl-CoA dehydrogenase: BPP2341, BPP4217.
Step 4: 3-Oxopalmitoyl-CoA <=> Tetradecanoyl-CoA + Acetyl-CoA. Reaction R03991. No gene is listed for this step.
Step 5: Tetradecanoyl-CoA => trans-Tetradec-2-enoyl-CoA. Tetradecanoyl-CoA + FAD <=> trans-Tetradec-2-enoyl-CoA + FADH2 (R03990, EC 1.3.8.7, 1.3.99.-). Catalysed by acyl-CoA dehydrogenase: BPP2810; acyl-CoA dehydrogenase: BPP3661.
Step 6: trans-Tetradec-2-enoyl-CoA <=> (S)-3-Hydroxytetradecanoyl-CoA. (S)-3-Hydroxytetradecanoyl-CoA <=> trans-Tetradec-2-enoyl-CoA + H2O (R04740, EC 4.2.1.17). Catalysed by enoyl-CoA hydratase: BPP4144; 3-hydroxyacyl-CoA dehydrogenase / enoyl-CoA hydratase / 3-hydroxybutyryl-CoA epimerase: BPP2343.
Step 7: (S)-3-Hydroxytetradecanoyl-CoA <=> 3-Oxotetradecanoyl-CoA. (S)-3-Hydroxytetradecanoyl-CoA + NAD+ <=> 3-Oxotetradecanoyl-CoA + NADH (R04739, EC 1.1.1.35). Catalysed by 3-hydroxyacyl-CoA dehydrogenase / enoyl-CoA hydratase / 3-hydroxybutyryl-CoA epimerase: BPP2343; 3-hydroxyacyl-CoA dehydrogenase: BPP2341, BPP4217.
Step 8: 3-Oxotetradecanoyl-CoA <=> Lauroyl-CoA + Acetyl-CoA. Reaction R03858. No gene is listed for this step.
Step 9: Lauroyl-CoA => 2-trans-Dodecenoyl-CoA. Lauroyl-CoA + FAD <=> 2-trans-Dodecenoyl-CoA + FADH2 (R03857, EC 1.3.8.7, 1.3.99.-). Catalysed by acyl-CoA dehydrogenase: BPP2810; acyl-CoA dehydrogenase: BPP3661.
Step 10: 2-trans-Dodecenoyl-CoA <=> (S)-3-Hydroxydodecanoyl-CoA. (S)-3-Hydroxydodecanoyl-CoA <=> 2-trans-Dodecenoyl-CoA + H2O (R04170, EC 4.2.1.17). Catalysed by enoyl-CoA hydratase: BPP4144; 3-hydroxyacyl-CoA dehydrogenase / enoyl-CoA hydratase / 3-hydroxybutyryl-CoA epimerase: BPP2343.
Step 11: (S)-3-Hydroxydodecanoyl-CoA <=> 3-Oxododecanoyl-CoA. (S)-3-Hydroxydodecanoyl-CoA + NAD+ <=> 3-Oxododecanoyl-CoA + NADH + H+ (R04741, EC 1.1.1.35). Catalysed by 3-hydroxyacyl-CoA dehydrogenase / enoyl-CoA hydratase / 3-hydroxybutyryl-CoA epimerase: BPP2343; 3-hydroxyacyl-CoA dehydrogenase: BPP2341, BPP4217.
Step 12: 3-Oxododecanoyl-CoA <=> Decanoyl-CoA + Acetyl-CoA. Reaction R04742. No gene is listed for this step.
Step 13: Decanoyl-CoA => trans-Dec-2-enoyl-CoA. Decanoyl-CoA + FAD <=> trans-Dec-2-enoyl-CoA + FADH2 (R04754, EC 1.3.8.7, 1.3.99.-). Catalysed by acyl-CoA dehydrogenase: BPP2810; acyl-CoA dehydrogenase: BPP3661.
Step 14: trans-Dec-2-enoyl-CoA <=> (S)-Hydroxydecanoyl-CoA. (S)-Hydroxydecanoyl-CoA <=> trans-Dec-2-enoyl-CoA + H2O (R04744, EC 4.2.1.17). Catalysed by enoyl-CoA hydratase: BPP4144; 3-hydroxyacyl-CoA dehydrogenase / enoyl-CoA hydratase / 3-hydroxybutyryl-CoA epimerase: BPP2343.
Step 15: (S)-Hydroxydecanoyl-CoA <=> 3-Oxodecanoyl-CoA. (S)-Hydroxydecanoyl-CoA + NAD+ <=> 3-Oxodecanoyl-CoA + NADH + H+ (R04743, EC 1.1.1.35). Catalysed by 3-hydroxyacyl-CoA dehydrogenase: BPP2341, BPP4217.
Step 16: 3-Oxodecanoyl-CoA <=> Octanoyl-CoA + Acetyl-CoA. Reaction R03778. No gene is listed for this step.
Step 17: Octanoyl-CoA => trans-Oct-2-enoyl-CoA. Octanoyl-CoA + FAD <=> trans-Oct-2-enoyl-CoA + FADH2 (R03777, EC 1.3.8.7, 1.3.99.-). Catalysed by acyl-CoA dehydrogenase: BPP2810; acyl-CoA dehydrogenase: BPP3661.
Step 18: trans-Oct-2-enoyl-CoA <=> (S)-3-Hydroxyoctanoyl-CoA. (S)-3-Hydroxyoctanoyl-CoA <=> trans-Oct-2-enoyl-CoA + H2O (R04746, EC 4.2.1.17). Catalysed by enoyl-CoA hydratase: BPP4144; 3-hydroxyacyl-CoA dehydrogenase / enoyl-CoA hydratase / 3-hydroxybutyryl-CoA epimerase: BPP2343.
Step 19: (S)-3-Hydroxyoctanoyl-CoA <=> 3-Oxooctanoyl-CoA. (S)-3-Hydroxyoctanoyl-CoA + NAD+ <=> 3-Oxooctanoyl-CoA + NADH + H+ (R04745, EC 1.1.1.35). Catalysed by 3-hydroxyacyl-CoA dehydrogenase / enoyl-CoA hydratase / 3-hydroxybutyryl-CoA epimerase: BPP2343; 3-hydroxyacyl-CoA dehydrogenase: BPP2341, BPP4217.
Step 20: 3-Oxooctanoyl-CoA <=> Hexanoyl-CoA + Acetyl-CoA. Reaction R04747. No gene is listed for this step.
Step 21: Hexanoyl-CoA => trans-Hex-2-enoyl-CoA. Hexanoyl-CoA + FAD <=> trans-Hex-2-enoyl-CoA + FADH2 (R04751, EC 1.3.8.7, 1.3.99.-). Catalysed by acyl-CoA dehydrogenase: BPP2810; acyl-CoA dehydrogenase: BPP3661.
Step 22: trans-Hex-2-enoyl-CoA <=> (S)-Hydroxyhexanoyl-CoA. (S)-Hydroxyhexanoyl-CoA <=> trans-Hex-2-enoyl-CoA + H2O (R04749, EC 4.2.1.17). Catalysed by enoyl-CoA hydratase: BPP4144; 3-hydroxyacyl-CoA dehydrogenase / enoyl-CoA hydratase / 3-hydroxybutyryl-CoA epimerase: BPP2343.
Step 23: (S)-Hydroxyhexanoyl-CoA <=> 3-Oxohexanoyl-CoA. (S)-Hydroxyhexanoyl-CoA + NAD+ <=> 3-Oxohexanoyl-CoA + NADH + H+ (R04748, EC 1.1.1.35). Catalysed by 3-hydroxyacyl-CoA dehydrogenase / enoyl-CoA hydratase / 3-hydroxybutyryl-CoA epimerase: BPP2343; 3-hydroxyacyl-CoA dehydrogenase: BPP2341, BPP4217.
Step 24: 3-Oxohexanoyl-CoA <=> Butanoyl-CoA + Acetyl-CoA. Acetyl-CoA + Butanoyl-CoA <=> CoA + 3-Oxohexanoyl-CoA (R01177, EC 2.3.1.9). Catalysed by acetyl-CoA C-acetyltransferase: BPP0541, BPP0572, BPP0608, BPP0658, BPP1744, BPP2344, BPP2819, BPP3146, BPP3805, BPP4216, BPP4361.
Step 25: Butanoyl-CoA => Crotonoyl-CoA. Butanoyl-CoA + FAD <=> FADH2 + Crotonoyl-CoA (R01175, EC 1.3.8.7, 1.3.99.-). Catalysed by acyl-CoA dehydrogenase: BPP2810; acyl-CoA dehydrogenase: BPP3661.
Step 26: Crotonoyl-CoA <=> (S)-3-Hydroxybutanoyl-CoA. (S)-3-Hydroxybutanoyl-CoA <=> Crotonoyl-CoA + H2O (R03026, EC 4.2.1.17). Catalysed by enoyl-CoA hydratase: BPP4144; 3-hydroxyacyl-CoA dehydrogenase / enoyl-CoA hydratase / 3-hydroxybutyryl-CoA epimerase: BPP2343.
Step 27: (S)-3-Hydroxybutanoyl-CoA <=> Acetoacetyl-CoA. (S)-3-Hydroxybutanoyl-CoA + NAD+ <=> Acetoacetyl-CoA + NADH + H+ (R01975, EC 1.1.1.35). Catalysed by 3-hydroxyacyl-CoA dehydrogenase / enoyl-CoA hydratase / 3-hydroxybutyryl-CoA epimerase: BPP2343; 3-hydroxyacyl-CoA dehydrogenase: BPP2341, BPP4217.
Step 28: Acetoacetyl-CoA <=> Acetyl-CoA. 2 Acetyl-CoA <=> CoA + Acetoacetyl-CoA (R00238, EC 2.3.1.9). Catalysed by acetyl-CoA C-acetyltransferase: BPP0541, BPP0572, BPP0608, BPP0658, BPP1744, BPP2344, BPP2819, BPP3146, BPP3805, BPP4216, BPP4361.

[Further reactions]
  (S)-3-Hydroxybutanoyl-CoA <=> (R)-3-Hydroxybutanoyl-CoA (R03276, EC 5.1.2.3). Catalysed by 3-hydroxyacyl-CoA dehydrogenase / enoyl-CoA hydratase / 3-hydroxybutyryl-CoA epimerase: BPP2343.
  Glutaryl-CoA => Crotonoyl-CoA. Glutaryl-CoA + FAD <=> FADH2 + Crotonoyl-CoA + CO2 (R02487, EC 1.3.8.6). Catalysed by glutaryl-CoA dehydrogenase: gcdH (BPP0656), gcdH (BPP1209).
  Primary alcohol <=> Aldehyde. Primary alcohol + NAD+ <=> Aldehyde + NADH + H+ (R00623, EC 1.1.1.1). Catalysed by S-(hydroxymethyl)glutathione dehydrogenase / alcohol dehydrogenase: adhI (BPP4251).
  Aldehyde <=> Fatty acid. Aldehyde + NAD+ + H2O <=> Fatty acid + NADH + H+ (R00631, EC 1.2.1.3). Catalysed by aldehyde dehydrogenase (NAD+): BPP4379.

[Modules complete in this genome]
  beta-Oxidation (M00087)
